A KEGG organism pathway
Organism: Microbacterium betulae (Prokaryotes > Bacteria > Actinomycetota > Microbacterium)
Genes are placed on KEGG's reference pathway by orthology. The organism may not use every step.

## Reaction sequence 1 (genes listed for only part of it)
1. D-Glucose 1-phosphate => ADP-glucose. ATP + D-Glucose 1-phosphate <=> Diphosphate + ADP-glucose (R00948, EC 2.7.7.27). Catalysed by glucose-1-phosphate adenylyltransferase: glgC (N8K70_05055).
2. ADP-glucose => Amylose. Reaction R02421. No gene is listed for this step.
3. Amylose <=> Starch (R02110, EC 2.4.1.18). Catalysed by 1,4-alpha-glucan branching enzyme: glgB (N8K70_15505).
4. Starch => Maltodextrin. Starch + n H2O <=> (n+1) Maltodextrin (R11261, EC 3.2.1.68). Catalysed by isoamylase: glgX (N8K70_15635).
5. Maltodextrin <=> 1-alpha-D-[(1->4)-alpha-D-Glucosyl](n-1)-alpha-D-glucopyranoside. Reaction R01824. No gene is listed for this step.
6. 1-alpha-D-[(1->4)-alpha-D-Glucosyl](n-1)-alpha-D-glucopyranoside => alpha,alpha-Trehalose. Reaction R11256. No gene is listed for this step.

## Reaction sequence 2
1. Starch => D-Glucose 1-phosphate. Starch + Orthophosphate <=> Amylose + D-Glucose 1-phosphate (R02111, EC 2.4.1.1). Catalysed by glycogen phosphorylase: glgP (N8K70_15610).
2. D-Glucose 1-phosphate <=> D-Glucose 6-phosphate (R08639, EC 5.4.2.2). Catalysed by phosphoglucomutase: pgm (N8K70_14120).

## Further reactions
* D-Glucose 1-phosphate => UDP-glucose. UTP + D-Glucose 1-phosphate <=> Diphosphate + UDP-glucose (R00289, EC 2.7.7.9). Catalysed by UTP--glucose-1-phosphate uridylyltransferase: galU (N8K70_04250).
* D-Glucose => D-Glucose 6-phosphate. ATP + D-Glucose <=> ADP + D-Glucose 6-phosphate (R00299, EC 2.7.1.2). Catalysed by glucokinase: N8K70_00365, N8K70_04840, N8K70_16755.
* D-Glucose 6-phosphate <=> D-Fructose 6-phosphate (R00771, EC 5.3.1.9). Catalysed by glucose-6-phosphate isomerase: N8K70_10125, pgi (N8K70_10900).
* UDP-glucose + D-Glucose 6-phosphate => alpha,alpha'-Trehalose 6-phosphate. UDP-glucose + alpha-D-Glucose 6-phosphate <=> UDP + alpha,alpha'-Trehalose 6-phosphate (R02737, EC 2.4.1.15). Catalysed by trehalose 6-phosphate synthase: otsA (N8K70_10365).
* alpha,alpha'-Trehalose 6-phosphate => alpha,alpha-Trehalose. alpha,alpha'-Trehalose 6-phosphate + H2O <=> alpha,alpha-Trehalose + Orthophosphate (R02778, EC 3.1.3.12). Catalysed by trehalose 6-phosphate phosphatase: otsB (N8K70_10360).
* D-Glucose 1-phosphate + ADP-glucose => alpha-Maltose 1-phosphate. ADP-glucose + D-Glucose 1-phosphate <=> ADP + alpha-Maltose 1-phosphate (R11530, EC 2.4.1.342). Catalysed by alpha-maltose-1-phosphate synthase: glgA (N8K70_05050).
* alpha-Maltose 1-phosphate => Amylose. alpha-Maltose 1-phosphate + Amylose(n) <=> Orthophosphate + Amylose(n+2) (R09994, EC 2.4.99.16). Catalysed by starch synthase (maltosyl-transferring): N8K70_15510.
* Cellobiose => D-Glucose. Cellobiose + H2O <=> 2 D-Glucose (R00306, EC 3.2.1.21). Catalysed by beta-glucosidase: N8K70_01300, N8K70_02455, N8K70_02460, N8K70_06320; beta-glucosidase: N8K70_15200.
* Cellobiose => 6-Phospho-beta-D-glucosyl-(1,4)-D-glucose. Protein N(pi)-phospho-L-histidine + Cellobiose <=> Protein histidine + 6-Phospho-beta-D-glucosyl-(1,4)-D-glucose (R11172, EC 2.7.1.205). Catalysed by cellobiose PTS system EIIB component: N8K70_05550.
* 6-Phospho-beta-D-glucosyl-(1,4)-D-glucose => D-Glucose 6-phosphate + D-Glucose. 6-Phospho-beta-D-glucosyl-(1,4)-D-glucose + H2O <=> D-Glucose + D-Glucose 6-phosphate (R00839, EC 3.2.1.86). Catalysed by 6-phospho-beta-glucosidase: N8K70_02590, N8K70_15680.
* Cellulose => Cellodextrin. Cellulose + H2O <=> Cellulose + Cellodextrin (R11307, EC 3.2.1.4). Catalysed by endoglucanase: N8K70_12885.
* Cellodextrin => Cellobiose + D-Glucose. Cellodextrin + (n-2) H2O <=> (n-2) D-Glucose + Cellobiose (R02887, EC 3.2.1.21). Catalysed by beta-glucosidase: N8K70_01300, N8K70_02455, N8K70_02460, N8K70_06320; beta-glucosidase: N8K70_15200.
* Cellodextrin <=> Cellobiose (R11308, EC 3.2.1.4). Catalysed by endoglucanase: N8K70_12885.
* Maltose => D-Glucose. Maltose + H2O <=> 2 D-Glucose (R00028, EC 3.2.1.20). Catalysed by alpha-glucosidase: N8K70_15495.
* Sucrose => D-Glucose + D-Fructose. Sucrose + H2O <=> D-Fructose + D-Glucose (R00801, EC 3.2.1.20). Catalysed by alpha-glucosidase: N8K70_15495.
* D-Fructose => D-Fructose 6-phosphate. ATP + D-Fructose <=> ADP + D-Fructose 6-phosphate (R00760, EC 2.7.1.4). Catalysed by fructokinase: N8K70_10335.
* beta-D-Glucoside => D-Glucose. beta-D-Glucoside + H2O <=> D-Glucose + ROH (R03527, EC 3.2.1.21). Catalysed by beta-glucosidase: N8K70_01300, N8K70_02455, N8K70_02460, N8K70_06320; beta-glucosidase: N8K70_15200.

This pathway is Starch and sucrose metabolism - Microbacterium betulae.
KEGG pathway mbet00500
Class: Metabolism > Carbohydrate metabolism
